Protoporphyrin-IX biosynthesis in Gemmobacter caeni

Class: Porphyrin-containing compound metabolism. Proteins placed by automatic annotation (unreviewed entries).

Sub-pathway: 5-aminolevulinate from glycine
Step 1 of 1: 5-aminolevulinate synthase (EC 2.3.1.37). Genes: C8N34_101278 (A0A2T6BBE0)
  succinyl-CoA + glycine + H(+) = 5-aminolevulinate + CO2 + CoA [RHEA:12921]

Sub-pathway: coproporphyrinogen-III from 5-aminolevulinate
Step 1 of 4: porphobilinogen synthase (EC 4.2.1.24). Genes: C8N34_10133 (A0A2T6BAK8)
  2 5-aminolevulinate = porphobilinogen + 2 H2O + H(+) [RHEA:24064]
Step 2 of 4: hydroxymethylbilane synthase (EC 2.5.1.61). Genes: hemC (C8N34_1049, A0A2T6B4E2)
  4 porphobilinogen + H2O = hydroxymethylbilane + 4 NH4(+) [RHEA:13185]
Step 4 of 4: uroporphyrinogen decarboxylase (EC 4.1.1.37). Genes: hemE (C8N34_106221, A0A2T6B1U0)
  uroporphyrinogen III + 4 H(+) = coproporphyrinogen III + 4 CO2 [RHEA:19865]

Sub-pathway: protoporphyrinogen-IX from coproporphyrinogen-III (AdoMet route)
Step 1 of 1: coproporphyrinogen dehydrogenase (EC 1.3.98.3). Genes: C8N34_12233 (A0A2T6ANP5)
  coproporphyrinogen III + 2 S-adenosyl-L-methionine = protoporphyrinogen IX + 2 5'-deoxyadenosine + 2 L-methionine + 2 CO2 [RHEA:15425]

Sub-pathway: protoporphyrin-IX from protoporphyrinogen-IX
Step 1 of 1. Genes: C8N34_11836 (A0A2T6AQS5)
  protoporphyrinogen IX + 3 A = protoporphyrin IX + 3 AH2 [RHEA:62000]
